MapMan bin: Protein homeostasis > protein quality control > cytosolic  Hsp70 chaperone system > nucleotide exchange factor (FES1)
Species: Solanum tuberosum
Database: MapMan bin assignment (PLAZA 5.0)
Identifier: 19.1.5.3
Parent bin: Protein homeostasis > protein quality control > cytosolic  Hsp70 chaperone system

Genes assigned to this bin (1):
- LOC102598108 (uncharacterized LOC102598108)
